Lipid IV(A) biosynthesis in Pollutimonas bauzanensis

Class: Glycolipid biosynthesis. Proteins placed by automatic annotation (unreviewed entries).

Sub-pathway: lipid IV(A) from (3R)-3-hydroxytetradecanoyl-[acyl-carrier-protein] and UDP-N-acetyl-alpha-D-glucosamine
Step 1 of 6: acyl-[acyl-carrier-protein]--UDP-N-acetylglucosamine O-acyltransferase (EC 2.3.1.129). Genes: lpxA (SAMN04488135_105272, A0A1M5WK03)
  a (3R)-hydroxyacyl-[ACP] + UDP-N-acetyl-alpha-D-glucosamine = a UDP-3-O-[(3R)-3-hydroxyacyl]-N-acetyl-alpha-D-glucosamine + holo-[ACP] [RHEA:67812]
Step 2 of 6: UDP-3-O-acyl-N-acetylglucosamine deacetylase (EC 3.5.1.108). Genes: lpxC (SAMN04488135_12622, A0A1M6BI03)
  a UDP-3-O-[(3R)-3-hydroxyacyl]-N-acetyl-alpha-D-glucosamine + H2O = a UDP-3-O-[(3R)-3-hydroxyacyl]-alpha-D-glucosamine + acetate [RHEA:67816]
Step 4 of 6: UDP-2,3-diacylglucosamine diphosphatase (EC 3.6.1.54). Genes: lpxH (SAMN04488135_11462, A0A1M5ZER1)
  UDP-2-N,3-O-bis[(3R)-3-hydroxytetradecanoyl]-alpha-D-glucosamine + H2O = 2-N,3-O-bis[(3R)-3-hydroxytetradecanoyl]-alpha-D-glucosaminyl 1-phosphate + UMP + 2 H(+) [RHEA:25213]
Step 6 of 6: tetraacyldisaccharide 4'-kinase (EC 2.7.1.130). Genes: lpxK (SAMN04488135_107154, A0A1M5XUW8)
  a lipid A disaccharide + ATP = a lipid IVA + ADP + H(+) [RHEA:67840]
